RNA processing > pre-mRNA splicing > U2-type-intron-specific major spliceosome > U2 small nuclear ribonucleoprotein particle (snRNP) > splicing factor 3B complex > component SF3B2
Triticum aestivum, MapMan bin assignment (PLAZA 5.0)

Identifier: 16.2.1.2.4.2
Parent bin: RNA processing > pre-mRNA splicing > U2-type-intron-specific major spliceosome > U2 small nuclear ribonucleoprotein particle (snRNP) > splicing factor 3B complex

Genes assigned to this bin (4):
LOC123140034, LOC123144010, LOC123146294, TraesCS6A03G1026800
